# Carotenoid biosynthesis - Streptomyces luteireticuli
KEGG pathway slua00906
Organism: Streptomyces luteireticuli (Prokaryotes > Bacteria > Actinomycetota > Streptomyces)
The steps and any description are KEGG's general ones. This genome's genes are matched to them by orthology.
Class: Metabolism > Metabolism of terpenoids and polyketides

## Reactions
  Geranylgeranyl diphosphate => Prephytoene diphosphate. 2 Geranylgeranyl diphosphate <=> Diphosphate + Prephytoene diphosphate (R02065, EC 2.5.1.32). Catalysed by 15-cis-phytoene synthase: hpnD (AB8735_30410), AB8735_33285.
  Prephytoene diphosphate => 15-cis-Phytoene. Prephytoene diphosphate <=> Diphosphate + 15-cis-Phytoene (R04218, EC 2.5.1.32). Catalysed by 15-cis-phytoene synthase: hpnD, AB8735_33285.
  Prephytoene diphosphate => 15-cis-Phytoene. Prephytoene diphosphate <=> all-trans-Phytoene + Diphosphate (R07270, EC 2.5.1.32). Catalysed by 15-cis-phytoene synthase: hpnD, AB8735_33285.
